One subsystem of Hypericibacter-adhaerens (paromita98/RECONSTRUCTION-OF-GENOME-SCALE-METABOLIC-MODEL), a genome-scale metabolic model of Hypericibacter adhaerens: 13 reactions and 3 genes.

- Glycerol-3-phosphate + Menaquinone 7 → Glycerone-phosphate + mql7 in the cytosol. glycerol-3-phosphate dehydrogenase (menaquinone 7) (EC 1.1.5.3), encoded by NZ_CP042582_1_4623263_4621779.
- Glycerol-3-phosphate + Ubiquinone-8 → Glycerone-phosphate + Ubiquinol-8 in the cytosol. sn-glycerol 3-phosphate:ubiquinone-8 oxidoreductase (EC 1.1.5.3), encoded by NZ_CP042582_1_4623263_4621779.
- Glycerol-3-phosphate + methylmenaquinone 7 → Glycerone-phosphate + methymenaquinol 7 in the cytosol. glycerol-3-phosphate dehydrogenase (methylmenaquinone 7) (EC 1.1.5.3), encoded by NZ_CP042582_1_4623263_4621779.
- Glycerol-3-phosphate + Q → Glycerone-phosphate + QH2 in the cytosol. sn-glycerol 3-phosphate:ubiquinone oxidoreductase (EC 1.1.5.3), encoded by NZ_CP042582_1_4623263_4621779.
- Glycerol-3-phosphate + Chinone → Glycerone-phosphate + Quinol in the cytosol. sn-glycerol 3-phosphate:quinone oxidoreductase (EC 1.1.5.3), encoded by NZ_CP042582_1_4623263_4621779.
- Fumarate + Menaquinol 8 → Succinate + Menaquinone 8 in the cytosol. fumarate reductase (EC 1.3.5.1), encoded by NZ_CP042582_1_5242369_5241689 or NZ_CP042582_1_5247734_5245953.
- Succinate + Ubiquinone-8 → Fumarate + Ubiquinol-8 in the cytosol. fumarate reductase complex (i.e. FRD, involved in anaerobic respiration, repressed in aerobic respiration) (EC 1.3.5.1), encoded by NZ_CP042582_1_5242369_5241689 or NZ_CP042582_1_5247734_5245953.
- Fumarate + 2-Demethylmenaquinol 8 → Succinate + 2-Demethylmenaquinone 8 in the cytosol. fumarate reductase (EC 1.3.5.1), encoded by NZ_CP042582_1_5242369_5241689 or NZ_CP042582_1_5247734_5245953.
- Succinate + Ubiquinone-6 → Fumarate + Ubiquinol-6 in the cytosol. Succinic dehydrogenase (EC 1.3.5.1), encoded by NZ_CP042582_1_5242369_5241689 or NZ_CP042582_1_5247734_5245953.
- Fumarate [cytosol] + mql7 [extracellular space] ⇌ Succinate [cytosol] + Menaquinone 7 [extracellular space]. succinate dehydrogenase (menaquinol 7:0 proton) (EC 1.3.5.1), encoded by NZ_CP042582_1_5242369_5241689 or NZ_CP042582_1_5247734_5245953.
- Fumarate [cytosol] + methymenaquinol 7 [extracellular space] → Succinate [cytosol] + methylmenaquinone 7 [extracellular space]. succinate dehydrogenase (methylmenaquinol 7: 0proton) (EC 1.3.5.1), encoded by NZ_CP042582_1_5242369_5241689 or NZ_CP042582_1_5247734_5245953.
- Glycerol-3-phosphate + 2-Demethylmenaquinone 8 → Glycerone-phosphate + 2-Demethylmenaquinol 8 in the cytosol. anaerobic glycerol-3-phosphate dehydrogenase (EC 1.1.5.3), encoded by NZ_CP042582_1_4623263_4621779.
- Glycerol-3-phosphate + Menaquinone 8 → Glycerone-phosphate + Menaquinol 8 in the cytosol. glycerol-3-phosphate dehydrogenase (menaquinone-8) (EC 1.1.5.3), encoded by NZ_CP042582_1_4623263_4621779.

Subsystem: glycerol-3-phosphate to fumarate electron transfer